MapMan bin: Protein biosynthesis > ribosome biogenesis > large ribosomal subunit (LSU) > LSU processome > pre-60S ribosomal subunit nuclear assembly > assembly factor (EBP2)
Species: Musa acuminata
Database: MapMan bin assignment (PLAZA 5.0)
Identifier: 17.1.2.2.1.5
Parent bin: Protein biosynthesis > ribosome biogenesis > large ribosomal subunit (LSU) > LSU processome > pre-60S ribosomal subunit nuclear assembly

Genes assigned to this bin (1):
- Ma05_g11710
